A KEGG organism pathway
Organism: Celeribacter indicus (Prokaryotes > Bacteria > Alphaproteobacteria > Celeribacter)
Projected from a reference pathway through KEGG orthologs, so not all of it need apply to this organism.

Reactions:
  Homogentisate => 4-Maleylacetoacetate. Homogentisate + Oxygen <=> 4-Maleylacetoacetate (R02519, EC 1.13.11.5). Catalysed by homogentisate 1,2-dioxygenase: P73_0329.
  4-Maleylacetoacetate <=> 4-Fumarylacetoacetate (R03181, EC 5.2.1.2). Catalysed by maleylacetoacetate isomerase: P73_0331, P73_0176, P73_1455.
  4-Fumarylacetoacetate => Fumarate + Acetoacetate. Acetoacetate + Fumarate <=> 4-Fumarylacetoacetate + H2O (R01364, EC 3.7.1.2). Catalysed by fumarylacetoacetate (FAA) hydrolase: P73_0330.
  3-Vinylcatechol => 2-Hydroxy-6-oxoocta-2,4,7-trienoate. 3-Vinylcatechol + Oxygen <=> 2-Hydroxy-6-oxoocta-2,4,7-trienoate (R05404, EC 1.13.11.2). Catalysed by catechol 2,3-dioxygenase: P73_0353.

This pathway is Styrene degradation - Celeribacter indicus.
KEGG pathway cid00643
Class: Metabolism > Xenobiotics biodegradation and metabolism
